Organism: Oryza sativa ssp. indica
Source: MapMan bin assignment (PLAZA 5.0)

Assembly factor (1):
OsR498G0204216800.01

Cleavage factor (1):
OsR498G1221201400.01

Processing endonuclease (1):
OsR498G0202843500.01

MapMan bin: Protein biosynthesis > ribosome biogenesis > rRNA biosynthesis > ITS1 rRNA removal
Identifier: 17.1.1.8
Parent bin: Protein biosynthesis > ribosome biogenesis > rRNA biosynthesis
Child terms with annotated genes: Protein biosynthesis > ribosome biogenesis > rRNA biosynthesis > ITS1 rRNA removal > assembly factor (BRX1) (1); Protein biosynthesis > ribosome biogenesis > rRNA biosynthesis > ITS1 rRNA removal > pre-rRNA cleavage factor (SLX9) (1); Protein biosynthesis > ribosome biogenesis > rRNA biosynthesis > ITS1 rRNA removal > pre-rRNA processing endonuclease (NOB1) (1)
